One subsystem of EMBL GEMs Lactobacillus oeni DSM 19972, a genome-scale metabolic model of Lactobacillus oeni DSM 19972: 3 reactions.
The model file names no subsystems; reactions are grouped by the subsystem or pathway that their identifiers have in BiGG, VMH, KEGG or MetaCyc, so a group may be only a fragment of its pathway.

1. Dihydroneopterin aldolase
   Dihydroneopterin → Glycolaldehyde + 2 Amino 4 hydroxy 6 hydroxymethyl 7 8 dihydropteridine  (cytosol)

2. Dihydropteroate synthase
   4-Aminobenzoate + 2 Amino 4 hydroxy 6 hydroxymethyl 7 8 dihydropteridine → Dihydropteroate + H2O  (cytosol)

3. PABB, EC 2.6.1.85
   Chorismate + Ammonium → 4-amino-4-deoxychorismate + H2O  (cytosol)

Subsystem: Folate biosynthesis